Glyoxylate cycle in Glarea lozoyensis 74030

Class: Carbohydrate metabolism. Proteins placed by automatic annotation (unreviewed entries).

Sub-pathway: (S)-malate from isocitrate
Step 2 of 2: malate synthase (EC 2.3.3.9). Genes: M7I_6556 (H0EUW6)
  glyoxylate + acetyl-CoA + H2O = (S)-malate + CoA + H(+) [RHEA:18181]
